A KEGG organism pathway
Organism: Brevibacillus formosus (Prokaryotes > Bacteria > Bacilli > Brevibacillus)
Genes are placed on KEGG's reference pathway by orthology. The organism may not use every step.

Reaction sequence 1
Step 1: Cob(II)yrinate a,c diamide => Adenosyl cobyrinate a,c diamide. 2 ATP + 2 Cob(II)yrinate a,c diamide + [Reduced NADPH---hemoprotein reductase] <=> 2 Triphosphate + 2 Adenosyl cobyrinate a,c diamide + [Oxidized NADPH---hemoprotein reductase] (R12184, EC 2.5.1.17). Catalysed by cob(I)alamin adenosyltransferase: BP422_00545; cob(I)alamin adenosyltransferase: BP422_01435.
Step 2: Adenosyl cobyrinate a,c diamide => Adenosyl cobyrinate hexaamide. Adenosyl cobyrinate a,c diamide + 4 L-Glutamine + 4 ATP + 4 H2O <=> Adenosyl cobyrinate hexaamide + 4 L-Glutamate + 4 Orthophosphate + 4 ADP (R05225, EC 6.3.5.10). Catalysed by adenosylcobyric acid synthase: BP422_01515.
Step 3: Adenosyl cobyrinate hexaamide => Adenosyl cobinamide. ATP + Adenosyl cobyrinate hexaamide + (R)-1-Aminopropan-2-ol <=> ADP + Orthophosphate + Adenosyl cobinamide (R07302, EC 6.3.1.10). Catalysed by adenosylcobinamide-phosphate synthase: BP422_01460.
Step 4: Adenosyl cobinamide => Adenosyl cobinamide phosphate. Adenosyl cobinamide + ATP <=> Adenosyl cobinamide phosphate + ADP (R05221, EC 2.7.1.156). Catalysed by adenosylcobinamide kinase / adenosylcobinamide-phosphate guanylyltransferase: BP422_01445, BP422_14985. Alternatively: Adenosyl cobinamide + GTP <=> Adenosyl cobinamide phosphate + GDP (R06558, EC 2.7.1.156). Catalysed by adenosylcobinamide kinase / adenosylcobinamide-phosphate guanylyltransferase: BP422_01445, BP422_14985.
Alternative to steps 3-4: Adenosyl cobyrinate hexaamide => Adenosyl cobinamide phosphate. Adenosyl cobyrinate hexaamide + D-1-Aminopropan-2-ol O-phosphate + ATP <=> Adenosyl cobinamide phosphate + ADP + Orthophosphate (R06529, EC 6.3.1.10). Catalysed by adenosylcobinamide-phosphate synthase: BP422_01460.
Step 5: Adenosyl cobinamide phosphate => Adenosine-GDP-cobinamide. Adenosyl cobinamide phosphate + GTP <=> Adenosine-GDP-cobinamide + Diphosphate (R05222, EC 2.7.7.62). Catalysed by adenosylcobinamide kinase / adenosylcobinamide-phosphate guanylyltransferase: BP422_01445, BP422_14985.
Step 6: New starting compound: Dimethylbenzimidazole => N1-(5-Phospho-alpha-D-ribosyl)-5,6-dimethylbenzimidazole. Nicotinate D-ribonucleotide + Dimethylbenzimidazole <=> Nicotinate + N1-(5-Phospho-alpha-D-ribosyl)-5,6-dimethylbenzimidazole + H+ (R04148, EC 2.4.2.21). Catalysed by nicotinate-nucleotide--dimethylbenzimidazole phosphoribosyltransferase: BP422_01520.
Step 7: N1-(5-Phospho-alpha-D-ribosyl)-5,6-dimethylbenzimidazole => alpha-Ribazole. N1-(5-Phospho-alpha-D-ribosyl)-5,6-dimethylbenzimidazole + H2O <=> alpha-Ribazole + Orthophosphate (R04594, EC 3.1.3.73). Catalysed by alpha-ribazole phosphatase: BP422_01455.
Step 8: Adenosine-GDP-cobinamide + alpha-Ribazole => Cobamide coenzyme. Cobamide coenzyme + GMP <=> Adenosine-GDP-cobinamide + alpha-Ribazole (R05223, EC 2.7.8.26). Catalysed by adenosylcobinamide-GDP ribazoletransferase: BP422_01450.

Reaction sequence 2
Step 1: L-Glutamyl-tRNA(Glu) => (S)-4-Amino-5-oxopentanoate. L-Glutamyl-tRNA(Glu) + NADPH + H+ <=> (S)-4-Amino-5-oxopentanoate + tRNA(Glu) + NADP+ (R04109, EC 1.2.1.70). Catalysed by glutamyl-tRNA reductase: BP422_04180.
Step 2: (S)-4-Amino-5-oxopentanoate => 5-Aminolevulinate. 5-Aminolevulinate <=> (S)-4-Amino-5-oxopentanoate (R02272, EC 5.4.3.8). Catalysed by glutamate-1-semialdehyde 2,1-aminomutase: BP422_00485.
Step 3: 5-Aminolevulinate => Porphobilinogen. 2 5-Aminolevulinate <=> Porphobilinogen + 2 H2O (R00036, EC 4.2.1.24). Catalysed by porphobilinogen synthase: BP422_04200.
Step 4: Porphobilinogen => Hydroxymethylbilane. 4 Porphobilinogen + H2O <=> Hydroxymethylbilane + 4 Ammonia (R00084, EC 2.5.1.61). Catalysed by hydroxymethylbilane synthase: BP422_04190.
Step 5: Hydroxymethylbilane => Uroporphyrinogen III. Hydroxymethylbilane <=> Uroporphyrinogen III + H2O (R03165, EC 4.2.1.75). Catalysed by uroporphyrinogen-III synthase: BP422_04195; uroporphyrinogen III methyltransferase / synthase: BP422_17035.
Step 6: Uroporphyrinogen III => Coproporphyrinogen III. Uroporphyrinogen III <=> Coproporphyrinogen III + 4 CO2 (R03197, EC 4.1.1.37). Catalysed by uroporphyrinogen decarboxylase: BP422_04250.
Step 7: Coproporphyrinogen III => Coproporphyrin III. Coproporphyrinogen III + 3 Oxygen <=> Coproporphyrin III + 3 Hydrogen peroxide (R04178, EC 1.3.3.15). Catalysed by protoporphyrinogen/coproporphyrinogen III oxidase: BP422_04260.
Step 8: Coproporphyrin III => Fe-coproporphyrin III. Fe-coproporphyrin III + 2 H+ <=> Coproporphyrin III + Fe2+ (R11329, EC 4.99.1.9). Catalysed by protoporphyrin/coproporphyrin ferrochelatase: BP422_04255, BP422_29435.
Step 9: Fe-coproporphyrin III => Heme. Fe-coproporphyrin III + 2 Hydrogen peroxide <=> Heme + 2 CO2 + 4 H2O (R11522, EC 1.3.98.5). Catalysed by hydrogen peroxide-dependent heme synthase: BP422_18425.

Reaction sequence 3 (genes listed for only part of it)
Step 1: Uroporphyrinogen III => Precorrin 2. 2 S-Adenosyl-L-methionine + Uroporphyrinogen III <=> 2 S-Adenosyl-L-homocysteine + Precorrin 2 (R03194, EC 2.1.1.107). Catalysed by uroporphyrin-III C-methyltransferase: BP422_01525; uroporphyrinogen III methyltransferase / synthase: BP422_17035.
Step 2: Precorrin 2 => Sirohydrochlorin. Precorrin 2 + NAD+ <=> Sirohydrochlorin + NADH + H+ (R03947, EC 1.3.1.76). Catalysed by precorrin-2 dehydrogenase: BP422_01530.
Step 3: Sirohydrochlorin => Cobalt-sirohydrochlorin. Sirohydrochlorin + Cobalt ion <=> Cobalt-sirohydrochlorin + 2 H+ (R05807, EC 4.99.1.3). Catalysed by sirohydrochlorin cobaltochelatase: BP422_01470.
Step 4: Cobalt-sirohydrochlorin => Cobalt-factor III. Reaction R05808. No gene is listed for this step.
Step 5: Cobalt-factor III => Cobalt-precorrin 4. S-Adenosyl-L-methionine + Cobalt-factor III + Reduced acceptor <=> S-Adenosyl-L-homocysteine + Cobalt-precorrin 4 + Acceptor (R11580, EC 2.1.1.272). Catalysed by cobalt-factor III methyltransferase: BP422_01465.
Step 6: Cobalt-precorrin 4 => Cobalt-precorrin 5A. Cobalt-precorrin 4 + S-Adenosyl-L-methionine <=> Cobalt-precorrin 5A + S-Adenosyl-L-homocysteine (R05810, EC 2.1.1.271). Catalysed by precorrin-4/cobalt-precorrin-4 C11-methyltransferase: BP422_01500.
Step 7: Cobalt-precorrin 5A => Cobalt-precorrin 5B. Cobalt-precorrin 5A + H2O <=> Cobalt-precorrin 5B + Acetaldehyde (R07772, EC 3.7.1.12). Catalysed by cobalt-precorrin 5A hydrolase: BP422_01505.
Step 8: Cobalt-precorrin 5B => Cobalt-precorrin 6. Cobalt-precorrin 5B + S-Adenosyl-L-methionine <=> Cobalt-precorrin 6 + S-Adenosyl-L-homocysteine (R07773, EC 2.1.1.195). Catalysed by cobalt-precorrin-5B (C1)-methyltransferase: BP422_01485.
Step 9: Cobalt-precorrin 6 => Cobalt-dihydro-precorrin 6. Cobalt-precorrin 6 + NADH + H+ <=> Cobalt-dihydro-precorrin 6 + NAD+ (R05812, EC 1.3.1.106). Catalysed by precorrin-6A/cobalt-precorrin-6A reductase: BP422_01475.
Step 10: Cobalt-dihydro-precorrin 6 => Cobalt-precorrin 7. Cobalt-dihydro-precorrin 6 + S-Adenosyl-L-methionine <=> Cobalt-precorrin 7 + S-Adenosyl-L-homocysteine + CO2 (R07774, EC 2.1.1.196). Catalysed by precorrin-6B C5,15-methyltransferase / cobalt-precorrin-6B C5,C15-methyltransferase: BP422_01490.
Step 11: Cobalt-precorrin 7 => Cobalt-precorrin 8. Cobalt-precorrin 7 + S-Adenosyl-L-methionine <=> Cobalt-precorrin 8 + S-Adenosyl-L-homocysteine (R07775, EC 2.1.1.289). Catalysed by precorrin-6B C5,15-methyltransferase / cobalt-precorrin-6B C5,C15-methyltransferase: BP422_01490.
Step 12: Cobalt-precorrin 8 <=> Cobyrinate (R05814, EC 5.4.99.60). Catalysed by precorrin-8X/cobalt-precorrin-8 methylmutase: BP422_01480.
Step 13: Cobyrinate => Cob(II)yrinate a,c diamide. Cobyrinate + 2 L-Glutamine + 2 ATP + 2 H2O <=> Cob(II)yrinate a,c diamide + 2 L-Glutamate + 2 ADP + 2 Orthophosphate (R05815, EC 6.3.5.11). Catalysed by cobyrinic acid a,c-diamide synthase: BP422_01510.

Reaction sequence 4 (genes listed for only part of it)
Step 1: L-Glutamate => L-Glutamyl-tRNA(Glu). Reaction R05578. No gene is listed for this step.
Step 2: L-Glutamyl-tRNA(Glu) => (S)-4-Amino-5-oxopentanoate. Reaction R04109 (BP422_04180), as in step 1 of reaction sequence 2.
Step 3: (S)-4-Amino-5-oxopentanoate => 5-Aminolevulinate. Reaction R02272 (BP422_00485), as in step 2 of reaction sequence 2.
Step 4: 5-Aminolevulinate => Porphobilinogen. Reaction R00036 (BP422_04200), as in step 3 of reaction sequence 2.
Step 5: Porphobilinogen => Hydroxymethylbilane. Reaction R00084 (BP422_04190), as in step 4 of reaction sequence 2.
Step 6: Hydroxymethylbilane => Uroporphyrinogen III. Reaction R03165 (BP422_04195, BP422_17035), as in step 5 of reaction sequence 2.
Step 7: Uroporphyrinogen III => Coproporphyrinogen III. Reaction R03197 (BP422_04250), as in step 6 of reaction sequence 2.
Step 8: Coproporphyrinogen III => Protoporphyrinogen IX. Coproporphyrinogen III + 2 S-Adenosyl-L-methionine <=> Protoporphyrinogen IX + 2 CO2 + 2 L-Methionine + 2 5'-Deoxyadenosine (R06895, EC 1.3.98.3). Catalysed by oxygen-independent coproporphyrinogen III oxidase: BP422_04610.
Step 9: Protoporphyrinogen IX => Protoporphyrin. Protoporphyrinogen IX + 3 Oxygen <=> Protoporphyrin + 3 Hydrogen peroxide (R03222, EC 1.3.3.4). Catalysed by protoporphyrinogen/coproporphyrinogen III oxidase: BP422_04260.
Step 10: Protoporphyrin => Heme. Protoporphyrin + Fe2+ <=> Heme + 2 H+ (R00310, EC 4.98.1.1). Catalysed by protoporphyrin/coproporphyrin ferrochelatase: BP422_04255, BP422_29435.

Reaction sequence 5 (genes listed for only part of it)
Step 1: Uroporphyrinogen III => Precorrin 2. Reaction R03194 (BP422_01525, BP422_17035), as in step 1 of reaction sequence 3.
Step 2: Precorrin 2 => Precorrin 3A. Reaction R03948. No gene is listed for this step.
Step 3: Precorrin 3A => Precorrin 3B. Reaction R05217. No gene is listed for this step.
Step 4: Precorrin 3B => Precorrin 4. Reaction R05180. No gene is listed for this step.
Step 5: Precorrin 4 => Precorrin 5. S-Adenosyl-L-methionine + Precorrin 4 <=> S-Adenosyl-L-homocysteine + Precorrin 5 (R05181, EC 2.1.1.133). Catalysed by precorrin-4/cobalt-precorrin-4 C11-methyltransferase: BP422_01500.
Step 6: Precorrin 5 => Precorrin 6X. Reaction R05219. No gene is listed for this step.
Step 7: Precorrin 6X => Precorrin 6Y. Precorrin 6Y + NADP+ <=> Precorrin 6X + NADPH + H+ (R05150, EC 1.3.1.54). Catalysed by precorrin-6A/cobalt-precorrin-6A reductase: BP422_01475.
Step 8: Precorrin 6Y => Precorrin 8X. 2 S-Adenosyl-L-methionine + Precorrin 6Y <=> 2 S-Adenosyl-L-homocysteine + Precorrin 8X + CO2 (R05149, EC 2.1.1.132). Catalysed by precorrin-6B C5,15-methyltransferase / cobalt-precorrin-6B C5,C15-methyltransferase: BP422_01490.
Step 9: Precorrin 8X <=> Hydrogenobyrinate (R05177, EC 5.4.99.61). Catalysed by precorrin-8X/cobalt-precorrin-8 methylmutase: BP422_01480.
Step 10: Hydrogenobyrinate => Hydrogenobyrinate a,c diamide. Hydrogenobyrinate + 2 L-Glutamine + 2 ATP + 2 H2O <=> Hydrogenobyrinate a,c diamide + 2 Orthophosphate + 2 L-Glutamate + 2 ADP (R05224, EC 6.3.5.9). Catalysed by cobyrinic acid a,c-diamide synthase: BP422_01510.
Step 11: Hydrogenobyrinate a,c diamide => Cob(II)yrinate a,c diamide. Reaction R05227. No gene is listed for this step.

Further reactions
Cob(I)yrinate a,c diamide => Adenosyl cobyrinate a,c diamide. Cob(I)yrinate a,c diamide + ATP <=> Adenosyl cobyrinate a,c diamide + Triphosphate (R05220, EC 2.5.1.17). Catalysed by cob(I)alamin adenosyltransferase: BP422_00545; cob(I)alamin adenosyltransferase: BP422_01435.
Uroporphyrinogen I => Coproporphyrinogen I. Uroporphyrinogen I <=> Coproporphyrinogen I + 4 CO2 (R04972, EC 4.1.1.37). Catalysed by uroporphyrinogen decarboxylase: BP422_04250.
Heme => Heme O. Heme + H2O + trans,trans-Farnesyl diphosphate <=> Heme O + Diphosphate (R07411, EC 2.5.1.141). Catalysed by heme o synthase: BP422_08650, BP422_20670.
Heme O => Heme A. Heme O + H2O + 2 Acceptor <=> Heme A + 2 Reduced acceptor (R07412, EC 1.17.99.9). Catalysed by heme a synthase: BP422_20665.
Heme => 5-Oxo-delta-bilirubin + Fe2+. Heme + 5 Reduced acceptor + 4 Oxygen <=> 5-Oxo-delta-bilirubin + Fe2+ + Formaldehyde + 5 Acceptor + 4 H2O (R10468, EC 1.14.99.48). Catalysed by heme oxygenase (staphylobilin-producing): BP422_23370.
Heme => Biliverdin-IX-delta + Fe2+. Heme + 3 Reduced acceptor + 3 Oxygen <=> Biliverdin-IX-delta + CO + Fe2+ + 3 Acceptor + 3 H2O (R11816, EC 1.14.99.58). Catalysed by heme oxygenase (biliverdin-IX-beta and delta-forming): BP422_01800.
Heme => Biliverdin-IX-beta + Fe2+. Heme + 3 Reduced acceptor + 3 Oxygen <=> Biliverdin-IX-beta + CO + Fe2+ + 3 Acceptor + 3 H2O (R11817, EC 1.14.99.58). Catalysed by heme oxygenase (biliverdin-IX-beta and delta-forming): BP422_01800.
Cob(I)alamin => Cobamide coenzyme. ATP + Cob(I)alamin <=> Triphosphate + Cobamide coenzyme (R01492, EC 2.5.1.17). Catalysed by cob(I)alamin adenosyltransferase: BP422_00545; cob(I)alamin adenosyltransferase: BP422_01435.
L-Threonine O-3-phosphate => D-1-Aminopropan-2-ol O-phosphate. L-Threonine O-3-phosphate <=> D-1-Aminopropan-2-ol O-phosphate + CO2 (R06530, EC 4.1.1.81). Catalysed by threonine-phosphate decarboxylase: BP422_01440.
Cobinamide => Adenosyl cobinamide. ATP + Cobinamide <=> Triphosphate + Adenosyl cobinamide (R07268, EC 2.5.1.17). Catalysed by cob(I)alamin adenosyltransferase: BP422_00545; cob(I)alamin adenosyltransferase: BP422_01435.

Compounds on the reference map, across all species
L-Glutamate; Heme; Glycine; L-Threonine; Cobamide coenzyme; 5-Aminolevulinate; Bilirubin; Biliverdin; Cytochrome c; Cob(II)alamin; Siroheme; Cob(I)alamin; Porphobilinogen; Aquacob(III)alamin; Hydroxymethylbilane; Uroporphyrinogen III; Protoporphyrinogen IX; Hemoglobin; Chlorophyllide; Protoporphyrin; Precorrin 2; Uroporphyrin III; 4,5-Dioxopentanoate; Cyanocobalamin; Protochlorophyllide; L-Glutamyl-tRNA(Glu); Transferrin[Fe(II)]2; Dimethylbenzimidazole; Transferrin[Fe(III)]2; (R)-1-Aminopropan-2-ol; Coproporphyrinogen III; Aminoimidazole ribotide; Magnesium protoporphyrin; (S)-4-Amino-5-oxopentanoate; D-1-Aminopropan-2-ol O-phosphate; Magnesium protoporphyrin monomethyl ester; N1-(5-Phospho-alpha-D-ribosyl)-5,6-dimethylbenzimidazole; Chlorophyll a; Chlorophyll b; Uroporphyrinogen I; Uroporphyrin I; Coproporphyrinogen I; Coproporphyrin I; Coproporphyrin III; Precorrin 3A; Cobyrinate; Cobinamide; alpha-Ribazole; Coenzyme F430; Sirohydrochlorin; Apoferritin; Apotransferrin; Oxyhemoglobin; Myoglobin; Cytochrome a; Catalase; Peroxidase; (3Z)-Phycocyanobilin; Bilirubin beta-diglucuronide; L-Urobilinogen; I-Urobilinogen; D-Urobilinogen; L-Urobilin; Urobilin; D-Urobilin; Pheophytin a; Bacteriopheophytin; (3Z)-Phycoerythrobilin; (3Z)-Phytochromobilin; Precorrin 6Y; Precorrin 6X; Hydrogenobyrinate; Precorrin 3B; Precorrin 4; Precorrin 8X; Precorrin 5; Hydrogenobyrinate a,c diamide; Cob(II)yrinate a,c diamide; Cob(I)yrinate a,c diamide; Adenosyl cobyrinate a,c diamide; Adenosyl cobyrinate hexaamide; Adenosyl cobinamide; Adenosyl cobinamide phosphate; Adenosine-GDP-cobinamide; Bacteriochlorophyll a; Bacteriochlorophyll b; Cobalt-sirohydrochlorin; Cobalt-precorrin 4; Cobalt-precorrin 6; Cobalt-dihydro-precorrin 6; Cobalt-precorrin 8; 15,16-Dihydrobiliverdin; 13(1)-Hydroxy-magnesium-protoporphyrin IX 13-monomethyl ester; 13(1)-Oxo-magnesium-protoporphyrin IX 13-monomethyl ester; Divinylprotochlorophyllide; Divinyl chlorophyllide a; Divinylchlorophyll a; Zn-Bacteriochlorophyll a; L-Threonine O-3-phosphate; Fe2+; Fe3+; Heme A; Heme O; Cobalt-precorrin 5A; Cobalt-precorrin 5B; Cobalt-precorrin 7; 7(1)-Hydroxychlorophyllide a; Chlorophyllide b; Cobalt-factor III; Pheophorbide a; Red chlorophyll catabolite; Pyropheophorbide a; Primary fluorescent chlorophyll catabolite; 7(1)-Hydroxychlorophyll a; 3-Vinylbacteriochlorophyllide a; 3-Hydroxyethylbacteriochlorophyllide a; 3-Hydroxyethylchlorophyllide a; Bacteriochlorophyllide a; Bacteriochlorophyllide b; 8-Ethyl-12-methyl-3-vinylbacteriochlorophyllide d; Bacteriochlorophyllide d; Bacteriochlorophyllide c; Bacteriochlorophyll d; Bacteriochlorophyll c; Ferritin; 5-Oxo-delta-bilirubin; Geranylgeranyl bacteriochlorophyllide a; Fe-coproporphyrin III; 8,12-Diethyl-3-vinylbacteriochlorophyllide d; 12-Ethyl-8-propyl-3-vinylbacteriochlorophyllide d; 12-Ethyl-8-isobutyl-3-vinylbacteriochlorophyllide d; 8-Ethyl-12-methylbacteriochlorophyllide d; 8,12-Diethylbacteriochlorophyllide d; 12-Ethyl-8-propylbacteriochlorophyllide d; 12-Ethyl-8-isobutylbacteriochlorophyllide d; Geranylgeranyl bacteriochlorophyllide b; Nickel-sirohydrochlorin; Nickel-sirohydrochlorin a,c-diamide; 15,17(3)-Seco-F430-17(3)-acid; Bacteriochlorophyllide e; Biliverdin-IX-delta; Biliverdin-IX-beta; 5-Hydroxybenzimidazole; 12,18-Didecarboxysiroheme; Dihydro-heme d1; Heme d1; 5-Methoxybenzimidazole; 5-Methoxy-6-methylbenzimidazole

The pathway described above: Porphyrin metabolism - Brevibacillus formosus
KEGG pathway bfm00860
Class: Metabolism > Metabolism of cofactors and vitamins

Porphyrins are a group of chemical compounds with the backbone ring structure consisting of four linked pyrrole units. Metal complexes of porphyrins, as well as those of corrinoids with the one-carbon shorter ring structure, play important biological roles. They include iron-containing heme, magnesium-containing chlorophyll, nickel-containing coenzyme F430 and cobalt-containing cobamide (such as vitamin B12 coenzyme) as shown in this map.

Modules complete in this genome
Cobalamin biosynthesis, cobyrinate a,c-diamide => cobalamin (M00122)
Heme biosynthesis, bacteria, glutamyl-tRNA => coproporphyrin III => heme (M00926)

Related pathways
Purine metabolism; Alanine, aspartate and glutamate metabolism; Glycine, serine and threonine metabolism; Riboflavin metabolism
